Organism: Legionella erythra. Proteins placed by automatic annotation (unreviewed entries).

Sub-pathway: lipid IV(A) from (3R)-3-hydroxytetradecanoyl-[acyl-carrier-protein] and UDP-N-acetyl-alpha-D-glucosamine
Step 1 of 6: acyl-[acyl-carrier-protein]--UDP-N-acetylglucosamine O-acyltransferase (EC 2.3.1.129). Genes: lpxA_3 (Lery_2763, A0A0W0TG67), lpxA_2 (Lery_1291, A0A0W0TRJ8)
  a (3R)-hydroxyacyl-[ACP] + UDP-N-acetyl-alpha-D-glucosamine = a UDP-3-O-[(3R)-3-hydroxyacyl]-N-acetyl-alpha-D-glucosamine + holo-[ACP] [RHEA:67812]
Step 2 of 6: UDP-3-O-acyl-N-acetylglucosamine deacetylase (EC 3.5.1.108). Genes: lpxC (Lery_2495, A0A0W0TFF4)
  a UDP-3-O-[(3R)-3-hydroxyacyl]-N-acetyl-alpha-D-glucosamine + H2O = a UDP-3-O-[(3R)-3-hydroxyacyl]-alpha-D-glucosamine + acetate [RHEA:67816]
Step 4 of 6: UDP-2,3-diacylglucosamine diphosphatase (EC 3.6.1.54). Genes: lpxH (Lery_1077, A0A0W0TR14)
  UDP-2-N,3-O-bis[(3R)-3-hydroxytetradecanoyl]-alpha-D-glucosamine + H2O = 2-N,3-O-bis[(3R)-3-hydroxytetradecanoyl]-alpha-D-glucosaminyl 1-phosphate + UMP + 2 H(+) [RHEA:25213]
Step 6 of 6: tetraacyldisaccharide 4'-kinase (EC 2.7.1.130). Genes: lpxK_1 (Lery_0058, A0A0W0TWX1)
  a lipid A disaccharide + ATP = a lipid IVA + ADP + H(+) [RHEA:67840]

Pathway: lipid IV(A) biosynthesis (glycolipid biosynthesis) in Legionella erythra.
